One subsystem of EMBL GEMs Marinobacter adhaerens HP15, a genome-scale metabolic model of Marinobacter adhaerens HP15: 3 reactions and 6 genes.
The model file names no subsystems; reactions are grouped by the subsystem or pathway that their identifiers have in BiGG, VMH, KEGG or MetaCyc, so a group may be only a fragment of its pathway.

- Crotonoyl-CoA + H+ + NADH => Butanoyl-CoA + NAD+ in the cytosol. Acyl-CoA dehydrogenase (butanoyl-CoA) (EC 1.3.99.2), encoded by KQ249_RS08670.
- H+ + Trans-Hex-2-enoyl-CoA + NADH => Hexanoyl-CoA (n-C6:0CoA) + NAD+ in the cytosol. Acyl-CoA dehydrogenase (hexanoyl-CoA) (EC 1.3.1.44), encoded by KQ249_RS08670 or KQ249_RS00215 or KQ249_RS01195.
- ATP + CoA + Tetradecanoate (n-C14:0) => AMP + Diphosphate + Tetradecanoyl-CoA (n-C14:0CoA) in the cytosol. Fatty acid  CoA ligase  tetradecanoate, encoded by KQ249_RS04345 or KQ249_RS02900 or KQ249_RS09115.

Subsystem: Fatty Acid Degradation